Organism: Pelagivirga sediminicola. Proteins placed by automatic annotation (unreviewed entries).

Sub-pathway: carbamoyl phosphate from L-arginine
Step 1 of 2: arginine deiminase (EC 3.5.3.6). Genes: arcA (DC366_16270, A0A2T7G3J3)
  L-arginine + H2O = L-citrulline + NH4(+) [RHEA:19597]

Pathway: L-arginine degradation via ADI pathway (amino-acid degradation) in Pelagivirga sediminicola.
